Organism: Sphingopyxis terrae subsp. ummariensis. Proteins placed by automatic annotation (unreviewed entries).

Sub-pathway: (R)-pantoate from 3-methyl-2-oxobutanoate
Step 1 of 2: 3-methyl-2-oxobutanoate hydroxymethyltransferase (EC 2.1.2.11). Genes: panB (SAMN06295984_2293, A0A1Y6FTP5)
  (6R)-5,10-methylene-5,6,7,8-tetrahydrofolate + 3-methyl-2-oxobutanoate + H2O = 2-dehydropantoate + (6S)-5,6,7,8-tetrahydrofolate [RHEA:11824]

Sub-pathway: (R)-pantothenate from (R)-pantoate and beta-alanine
Step 1 of 1: pantoate--beta-alanine ligase (AMP-forming) (EC 6.3.2.1). Genes: panC (SAMN06295984_2748, A0A1Y6FVZ1)
  (R)-pantoate + beta-alanine + ATP = (R)-pantothenate + AMP + diphosphate + H(+) [RHEA:10912]

Pathway: (R)-pantothenate biosynthesis (cofactor biosynthesis) in Sphingopyxis terrae subsp. ummariensis.
